Chloroalkane and chloroalkene degradation - Christiangramia fulva
KEGG pathway grs00625
Organism: Christiangramia fulva (Prokaryotes > Bacteria > Bacteroidota > Christiangramia)
Derived from the reference map by orthology, which does not show that the pathway is active here.
Class: Metabolism > Xenobiotics biodegradation and metabolism

[Reactions]
  Chloroacetic acid => Glycolate. Chloroacetic acid + H2O <=> Glycolate + Hydrochloric acid (R05287, EC 3.8.1.2). Catalysed by 2-haloacid dehalogenase: C7S20_04805.
  trans-3-Chloro-2-propene-1-ol => trans-3-Chloroallyl aldehyde. trans-3-Chloro-2-propene-1-ol + NAD+ <=> trans-3-Chloroallyl aldehyde + NADH + H+ (R05233, EC 1.1.1.1). Catalysed by alcohol dehydrogenase, propanol-preferring: C7S20_10030.
  cis-3-Chloro-2-propene-1-ol => cis-3-Chloroallyl aldehyde. cis-3-Chloro-2-propene-1-ol + NAD+ <=> cis-3-Chloroallyl aldehyde + NADH + H+ (R05234, EC 1.1.1.1). Catalysed by alcohol dehydrogenase, propanol-preferring: C7S20_10030.

[Compounds on the reference map, across all species]
CO2; Acetyl-CoA; Glyoxylate; Formate; Formaldehyde; Acetaldehyde; Glycolate; Oxalate; 3-Oxopropanoate; CO; Ethylene glycol; Acetylene; Dichloromethane; Ethylene; Ethylene oxide; trans-1,3-Dichloropropene; cis-1,3-Dichloropropene; trans-3-Chloro-2-propene-1-ol; cis-3-Chloro-2-propene-1-ol; trans-3-Chloroallyl aldehyde; trans-3-Chloroacrylic acid; cis-3-Chloroacrylic acid; 1,2-Dichloroethane; 2-Chloroethanol; Chloroacetaldehyde; Chloroacetic acid; Tetrachloroethene; Trichloroethene; trans-1,2-Dichloroethene; cis-1,2-Dichloroethene; Vinyl chloride; Trichloroethanol; TCE epoxide; Dichloroacetate; Trichloroacetate; Chloral; cis-3-Chloroallyl aldehyde; 1,1,1-Trichloroethane; 1,1-Dichloroethane; Chloroethane; Chloroethylene oxide; 2-Hydroxyethyl-CoM; 2-Chloro-2-hydroxyethyl-CoM

[Related pathways]
  Pyruvate metabolism; Glyoxylate and dicarboxylate metabolism; Methane metabolism
